Organism: Sphingomonas jinjuensis. Proteins placed by automatic annotation (unreviewed entries).

Sub-pathway: CDP-diacylglycerol from sn-glycerol 3-phosphate
Step 3 of 3: phosphatidate cytidylyltransferase (EC 2.7.7.41). Genes: GGQ80_001940 (A0A840F7U5)
  a 1,2-diacyl-sn-glycero-3-phosphate + CTP + H(+) = a CDP-1,2-diacyl-sn-glycerol + diphosphate [RHEA:16229]

Pathway: CDP-diacylglycerol biosynthesis (phospholipid metabolism) in Sphingomonas jinjuensis.
